# Polyketide sugar unit biosynthesis - Acidithiobacillus ferridurans
KEGG pathway afj00523
Organism: Acidithiobacillus ferridurans (Prokaryotes > Bacteria > other Pseudomonadota > Acidithiobacillus)
The steps and any description are KEGG's general ones. This genome's genes are matched to them by orthology.
Class: Metabolism > Metabolism of terpenoids and polyketides

## dTDP-L-Rha biosynthesis, Glc-1P => dTDP-L-Rha (module M00793, complete in this genome)
Step 1: D-Glucose 1-phosphate => dTDP-glucose. dTTP + D-Glucose 1-phosphate <=> Diphosphate + dTDP-glucose (R02328, EC 2.7.7.24). Catalysed by glucose-1-phosphate thymidylyltransferase: AFERRID_14920.
Step 2: dTDP-glucose => dTDP-4-oxo-6-deoxy-D-glucose. dTDP-glucose <=> dTDP-4-oxo-6-deoxy-D-glucose + H2O (R06513, EC 4.2.1.46). Catalysed by dTDP-glucose 4,6-dehydratase: AFERRID_16770.
Step 3: dTDP-4-oxo-6-deoxy-D-glucose <=> dTDP-4-dehydro-beta-L-rhamnose (R06514, EC 5.1.3.13). Catalysed by dTDP-4-dehydrorhamnose 3,5-epimerase: AFERRID_14930.
Step 4: dTDP-4-dehydro-beta-L-rhamnose => dTDP-L-rhamnose. dTDP-L-rhamnose + NADP+ <=> dTDP-4-dehydro-beta-L-rhamnose + NADPH + H+ (R02777, EC 1.1.1.133). Catalysed by dTDP-4-dehydrorhamnose reductase: AFERRID_16780.

## Modules complete in this genome
- dTDP-L-Rha biosynthesis, Glc-1P => dTDP-L-Rha (M00793)
